# Coenzyme metabolism > coenzyme A synthesis > pantothenate synthesis > pantoate:beta-alanine ligase

Organism: Chondrus crispus
Source: MapMan bin assignment (Mercator4 X4, Ensembl Plants 39)

Genes assigned to this bin (1):
- CHC_T00001099001 (hypothetical protein)

Identifier: 7.4.1.2
Parent bin: Coenzyme metabolism > coenzyme A synthesis > pantothenate synthesis
